Toll Like Receptor 9 (TLR9) Cascade

Organism: Drosophila melanogaster
Source: Reactome R-DME-168138; GO: toll-like receptor 9 signaling pathway (GO:0034162)

Inferred computationally, by protein orthology, from the curated human pathway; names of forms and residue numbers follow that pathway's proteins.

Part of: Toll-like Receptor Cascades
Sub-pathways:
- MyD88 dependent cascade initiated on endosome

Evidence (PubMed): 11470918, 14751759, 11130078, 9799232, 11564765, 7700380

Genes (sub-pathways included) (40): Atf-2, Atf3, CG42360, CrebB, Damm, Dcp-1, Decay, Dif, Drice, IKKbeta, JIL-1, MAPk-Ak2, Mkk4, Mkp3, Pli, Regnase-1, Rel, RpL40, RpS27A, S6kII, Strica, Tak1, Traf6, Ubi-p5E, Ubi-p63E, Uev1A, ben, bsk, cact, dl, kappaB-Ras, kay, key, lic, p38a, p38b, p38c, pll, puf, rl